Organism: Kytococcus schroeteri. Proteins placed by automatic annotation (unreviewed entries).

Sub-pathway: S-adenosyl-L-methionine from L-methionine
Step 1 of 1: methionine adenosyltransferase (EC 2.5.1.6). Genes: metK (CYJ76_07690, A0A2I1P9Y5)
  L-methionine + ATP + H2O = S-adenosyl-L-methionine + phosphate + diphosphate [RHEA:21080]

Pathway: S-adenosyl-L-methionine biosynthesis (amino-acid biosynthesis) in Kytococcus schroeteri.
